Galactose metabolism in Nocardioides baekrokdamisoli

Class: Carbohydrate metabolism. Proteins placed by automatic annotation (unreviewed entries).

Member: UDP-glucose 4-epimerase (EC 5.1.3.2). Genes: Back2_13470 (A0A3G9IDK9)
  UDP-alpha-D-glucose = UDP-alpha-D-galactose [RHEA:22168]
